Organism: Illadopsis cleaveri. Proteins placed by automatic annotation (unreviewed entries).

Sub-pathway: xanthine from guanine
Step 1 of 1: guanine deaminase (EC 3.5.4.3). Genes: Gda (ILLCLE_R01239, A0A7L1C3C9)
  guanine + H2O + H(+) = xanthine + NH4(+) [RHEA:14665]

Pathway: guanine degradation (purine metabolism) in Illadopsis cleaveri.
